TRNA-queuosine biosynthesis in Aquimarina intermedia

Class: tRNA modification. Proteins placed by automatic annotation (unreviewed entries).

Member: tRNA-guanosine(34) preQ1 transglycosylase (EC 2.4.2.29). Genes: tgt (BD809_106131, A0A5S5C0D0)
  7-aminomethyl-7-carbaguanine + guanosine(34) in tRNA = 7-aminomethyl-7-carbaguanosine(34) in tRNA + guanine [RHEA:24104]
Member: S-adenosylmethionine:tRNA ribosyltransferase-isomerase (EC 2.4.99.17). Genes: queA (BD809_10281, A0A5S5CCZ3)
  7-aminomethyl-7-carbaguanosine(34) in tRNA + S-adenosyl-L-methionine = epoxyqueuosine(34) in tRNA + adenine + L-methionine + 2 H(+) [RHEA:32155]
Member: epoxyqueuosine reductase (EC 1.17.99.6). Genes: queG (BD809_102238, A0A5S5C9E0)
  epoxyqueuosine(34) in tRNA + AH2 = queuosine(34) in tRNA + A + H2O [RHEA:32159]
